Pathway: O-Antigen nucleotide sugar biosynthesis - Halococcoides cellulosivorans
KEGG pathway harc00541
Organism: Halococcoides cellulosivorans (Prokaryotes > Archaea > Methanobacteriota > Halococcoides)
Projected from a reference pathway through KEGG orthologs, so not all of it need apply to this organism.
Class: Metabolism > Glycan biosynthesis and metabolism

[Reactions]
* UDP-glucose => UDP-glucuronate. UDP-glucose + H2O + 2 NAD+ <=> UDP-glucuronate + 2 NADH + 2 H+ (R00286, EC 1.1.1.22). Catalysed by UDPglucose 6-dehydrogenase: HARCEL1_05120.
* D-Glucose 1-phosphate => dTDP-glucose. dTTP + D-Glucose 1-phosphate <=> Diphosphate + dTDP-glucose (R02328, EC 2.7.7.24). Catalysed by glucose-1-phosphate thymidylyltransferase: HARCEL1_02505, HARCEL1_04980, HARCEL1_05115; UDP-N-acetylglucosamine diphosphorylase / glucose-1-phosphate thymidylyltransferase / UDP-N-acetylgalactosamine diphosphorylase / glucosamine-1-phosphate N-acetyltransferase / galactosamine-1-phosphate N-acetyltransferase: HARCEL1_07290, HARCEL1_11810.
* N-Acetyl-alpha-D-glucosamine 1-phosphate => UDP-N-acetyl-alpha-D-glucosamine. UTP + N-Acetyl-alpha-D-glucosamine 1-phosphate <=> Diphosphate + UDP-N-acetyl-alpha-D-glucosamine (R00416, EC 2.7.7.23). Catalysed by UDP-N-acetylglucosamine diphosphorylase / glucose-1-phosphate thymidylyltransferase / UDP-N-acetylgalactosamine diphosphorylase / glucosamine-1-phosphate N-acetyltransferase / galactosamine-1-phosphate N-acetyltransferase: HARCEL1_07290, HARCEL1_11810.
